L-proline biosynthesis in Bradyrhizobium neotropicale

Class: Amino-acid biosynthesis. Proteins placed by automatic annotation (unreviewed entries).

Sub-pathway: L-glutamate 5-semialdehyde from L-glutamate
Step 1 of 2: glutamate 5-kinase (EC 2.7.2.11). Genes: proB (AXW67_31155, A0A176YJI4), proB (AXW67_09390, A0A176ZC66)
  L-glutamate + ATP = L-glutamyl 5-phosphate + ADP [RHEA:14877]
Step 2 of 2: glutamate-5-semialdehyde dehydrogenase (EC 1.2.1.41). Genes: proA (AXW67_09385, A0A176Z9R6)
  L-glutamate 5-semialdehyde + phosphate + NADP(+) = L-glutamyl 5-phosphate + NADPH + H(+) [RHEA:19541]

Sub-pathway: L-proline from L-glutamate 5-semialdehyde
Step 1 of 1: pyrroline-5-carboxylate reductase (EC 1.5.1.2). Genes: proC (AXW67_13335, A0A176Z699)
  L-proline + NADP(+) = (S)-1-pyrroline-5-carboxylate + NADPH + 2 H(+) [RHEA:14109]
  L-proline + NAD(+) = (S)-1-pyrroline-5-carboxylate + NADH + 2 H(+) [RHEA:14105]

Not placed at a step:
Other members. Genes: rocD (AXW67_24300, A0A176YWX0)
